Trehalose biosynthesis in Candidatus Koribacter versatilis Ellin345

Class: Glycan biosynthesis. Proteins placed by automatic annotation (unreviewed entries).

Other members. Genes: Acid345_0241 (Q1IV54)
